Organism: Spirodela polyrhiza
Source: MapMan bin assignment (PLAZA 5.0)

Glycosylase (1):
Spipo31G0005300

Apurinic/apyrimidinic (AP) endonuclease activities (3):
Spipo7G0064300, Spipo11G0042600, Spipo3G0063200

Bifunctional glycosylase-lyase and endonuclease (1):
Spipo4G0070400

Oxoguanine glycosylase (1):
Spipo9G0044200

Glycosylase (1):
Spipo9G0044700

Ligase (1):
Spipo16G0032600

Phosphatase (1):
Spipo26G0009500

Protein (1):
Spipo21G0011800

Flap structure-specific endonuclease (1):
Spipo6G0025400

Uracil glycosylase (1):
Spipo17G0037700

MapMan bin: DNA damage response > base excision repair (BER)
Identifier: 14.5
Parent bin: DNA damage response
Child terms with annotated genes: DNA damage response > base excision repair (BER) > formamidopyrimidine-DNA glycosylase (FPG1) (1); DNA damage response > base excision repair (BER) > apurinic/apyrimidinic (AP) endonuclease activities (3); DNA damage response > base excision repair (BER) > bifunctional glycosylase-lyase and endonuclease (NTH) (1); DNA damage response > base excision repair (BER) > oxoguanine DNA glycosylase (OGG1) (1); DNA damage response > base excision repair (BER) > methyladenine-DNA glycosylase (MAG) (1); DNA damage response > base excision repair (BER) > DNA ligase (LIG1) (1); DNA damage response > base excision repair (BER) > DNA phosphatase (ZDP) (1); DNA damage response > base excision repair (BER) > DNA repair protein (XRCC1) (1); DNA damage response > base excision repair (BER) > flap structure-specific endonuclease (FEN1) (1); DNA damage response > base excision repair (BER) > uracil repair DNA glycosylase (UNG) (1)
